Organism: Rhodomicrobium udaipurense. Proteins placed by automatic annotation (unreviewed entries).

Sub-pathway: XMP from IMP
Step 1 of 1: IMP dehydrogenase (EC 1.1.1.205). Genes: guaB (JDN41_04015, A0A8I1GD26)
  IMP + NAD(+) + H2O = XMP + NADH + H(+) [RHEA:11708]

Pathway: XMP biosynthesis via de novo pathway (purine metabolism) in Rhodomicrobium udaipurense.
